A KEGG organism pathway
Organism: Photinus pyralis (common eastern firefly) (Eukaryotes > Animals > Insects > Coleoptera)
The steps and any description are KEGG's general ones. This genome's genes are matched to them by orthology.

Interactions and regulation (reference wiring, genes placed by orthology)
  Key: -> activation, -| inhibition, => induced expression, =| repressed expression, --- binding, -+- dissociation, ..> indirect effect, -/- lost interaction, ... state change.
  rad50 --- mre11
  rad50 is linked to 116173767 [NBN] (relation type not given)
  116183003 [BABAM] --- 116167440 [BRE]; 116176424 [BRCC3]

Genes
  116158738: BRCA1-associated RING domain protein 1-like [K10683]
  spn-A (116159228): DNA repair protein RAD51 homolog 1 [K04482]
  116159813: DNA repair protein XRCC3 [K10880]
  RPA2 (116160279): replication protein A 32 kDa subunit [K10739]
  116161666: DNA repair protein XRCC2-like [K10879]
  116162243: DNA repair and recombination protein RAD54-like [K10875; EC 5.6.2.-]
  116162820: DNA topoisomerase 2-binding protein 1-like isoform X1 [K10728]
  116167440: BRISC and BRCA1-A complex member 2-like [K12173]
  mms4 (116167698): crossover junction endonuclease EME1 isoform X1 [K10882; EC 3.1.22.-]
  116168098: DNA topoisomerase 3-alpha [K03165; EC 5.6.2.1]
  116168508: DNA polymerase delta catalytic subunit-like [K02327; EC 2.7.7.7]
  116168746: DNA topoisomerase 3-beta-1 [K03165; EC 5.6.2.1]
  116169227: single-stranded DNA-binding protein, mitochondrial-like [K03111]
  116169251: single-stranded DNA-binding protein, mitochondrial-like [K03111]
  116170142: uncharacterized protein LOC116170142 [K10683]
  116173011: replication protein A 70 kDa DNA-binding subunit-like isoform X1 [K07466]
  rad50 (116173700): DNA repair protein RAD50 [K10866; EC 3.6.-.-]
  116173767: nibrin isoform X1 [K10867]
  116173828: DNA polymerase delta subunit 3-like [K03504]
  mus81 (116175013): crossover junction endonuclease MUS81 [K08991; EC 3.1.22.-]
  116175564: replication protein A 14 kDa subunit-like isoform X1 [K10740]
  116175877: DNA repair protein RAD51 homolog 4-like [K10871]
  116176424: lys-63-specific deubiquitinase BRCC36-like [K11864; EC 3.4.19.-]
  tefu (116177601): serine-protein kinase ATM [K04728; EC 2.7.11.1]
  116178459: DNA repair protein RAD51 homolog 3-like [K10870]
  PolD2 (116179289): DNA polymerase delta subunit 2 [K02328]
  mre11 (116179353): double-strand break repair protein MRE11 [K10865]
  116183003: BRISC and BRCA1-A complex member 1-like [K20776]

The pathway described above: Homologous recombination - Photinus pyralis (common eastern firefly)
KEGG pathway ppyr03440
Class: Genetic Information Processing > Replication and repair

Homologous recombination (HR) is essential for the accurate repair of DNA double-strand breaks (DSBs), potentially lethal lesions. HR takes place in the late S-G2 phase of the cell cycle and involves the generation of a single-stranded region of DNA, followed by strand invasion, formation of a Holliday junction, DNA synthesis using the intact strand as a template, branch migration and resolution. It is investigated that RecA/Rad51 family proteins play a central role. The breast cancer susceptibility protein Brca2 and the RecQ helicase BLM (Bloom syndrome mutated) are tumor suppressors that maintain genome integrity, at least in part, through HR.
